Protoporphyrin-IX biosynthesis in Nitrosomonas marina

Class: Porphyrin-containing compound metabolism. Proteins placed by automatic annotation (unreviewed entries).

Sub-pathway: 5-aminolevulinate from L-glutamyl-tRNA(Glu)
Step 1 of 2: glutamyl-tRNA reductase (EC 1.2.1.70). Genes: hemA (SAMN05216326_11831, A0A1I0D5D0)
  (S)-4-amino-5-oxopentanoate + tRNA(Glu) + NADP(+) = L-glutamyl-tRNA(Glu) + NADPH + H(+) [RHEA:12344]
Step 2 of 2: glutamate-1-semialdehyde 2,1-aminomutase (EC 5.4.3.8). Genes: hemL (SAMN05216326_12034, A0A1I0DJQ0)
  (S)-4-amino-5-oxopentanoate = 5-aminolevulinate [RHEA:14265]

Sub-pathway: coproporphyrinogen-III from 5-aminolevulinate
Step 1 of 4: porphobilinogen synthase (EC 4.2.1.24). Genes: SAMN05216326_13133 (A0A1I0EZ44)
  2 5-aminolevulinate = porphobilinogen + 2 H2O + H(+) [RHEA:24064]
Step 2 of 4: hydroxymethylbilane synthase (EC 2.5.1.61). Genes: hemC (SAMN05216326_11430, A0A1I0CD21)
  4 porphobilinogen + H2O = hydroxymethylbilane + 4 NH4(+) [RHEA:13185]
Step 3 of 4: uroporphyrinogen-III synthase (EC 4.2.1.75). Genes: SAMN05216326_11431 (A0A1I0CDM0)
  hydroxymethylbilane = uroporphyrinogen III + H2O [RHEA:18965]
Step 4 of 4: uroporphyrinogen decarboxylase (EC 4.1.1.37). Genes: hemE (SAMN05216326_11580, A0A1I0CNZ3)
  uroporphyrinogen III + 4 H(+) = coproporphyrinogen III + 4 CO2 [RHEA:19865]

Sub-pathway: protoporphyrinogen-IX from coproporphyrinogen-III (O2 route)
Step 1 of 1: coproporphyrinogen oxidase (EC 1.3.3.3). Genes: hemF (SAMN05216326_101100, A0A1H9Y7I7)
  coproporphyrinogen III + O2 + 2 H(+) = protoporphyrinogen IX + 2 CO2 + 2 H2O [RHEA:18257]

Sub-pathway: protoporphyrin-IX from protoporphyrinogen-IX
Step 1 of 1. Genes: SAMN05216326_12922 (A0A1I0ENT5)
  protoporphyrinogen IX + 3 A = protoporphyrin IX + 3 AH2 [RHEA:62000]
